Pathway: Two-component system - Uruburuella suis
KEGG pathway usu02020
Organism: Uruburuella suis (Prokaryotes > Bacteria > Betaproteobacteria > Uruburuella)
The steps and any description are KEGG's general ones. This genome's genes are matched to them by orthology.
Class: Environmental Information Processing > Signal transduction

[Interactions and regulation (reference wiring, genes placed by orthology)]
  Key: -> activation, -| inhibition, => induced expression, =| repressed expression, --- binding, -+- dissociation, ..> indirect effect, -/- lost interaction, ... state change.
  Orthophosphate is linked to phoR (relation type not given)
  phoR -> phoB (phosphorylation)
  Nitrate/Nitrite is linked to LVJ78_05225 [narX] (relation type not given)
  LVJ78_05225 [narX] -> LVJ78_05220 [narL] (phosphorylation)
  LVJ78_05220 [narL] => LVJ78_07285 [narG]; narH; narJ; narI
  L-Noradrenaline/L-Adrenaline -> LVJ78_09685 [qseC]
  LVJ78_09685 [qseC] -> LVJ78_09680 [qseB] (phosphorylation)
  glnD -> glnK/LVJ78_04995 [glnB]
  Nitrogen is linked to LVJ78_11510 [ntrY] (relation type not given)
  LVJ78_11510 [ntrY] -> LVJ78_11515 [ntrX] (phosphorylation)
  LVJ78_01540 [pilS] -> the complex of LVJ78_01545 [pilR] + rpoN (phosphorylation)
  the complex of LVJ78_01545 [pilR] + rpoN => LVJ78_00975 [pilA]
  L-Noradrenaline/L-Adrenaline is linked to LVJ78_09685 [qseC] (relation type not given)
  LVJ78_07175 [algZ] -> LVJ78_12215 [algR] (phosphorylation)

[Genes]
  phoR (LVJ78_12055): phosphate regulon sensor histidine kinase PhoR [K07636; EC 2.7.13.3]
  phoB (LVJ78_12060): phosphate regulon transcriptional regulator PhoB [K07657]
  pstS (LVJ78_09985): phosphate ABC transporter substrate-binding protein PstS [K02040]
  LVJ78_07480: DegQ family serine endoprotease [K04771; EC 3.4.21.107]
  LVJ78_09685: ATP-binding protein [K07645; EC 2.7.13.3]
  LVJ78_09680: response regulator [K07666]
  LVJ78_10925: tripartite tricarboxylate transporter permease [K07793]
  LVJ78_10920: tripartite tricarboxylate transporter TctB family protein [K07794]
  LVJ78_10915: tripartite tricarboxylate transporter substrate binding protein [K07795]
  dnaA (LVJ78_02170): chromosomal replication initiator protein DnaA [K02313]
  LVJ78_10940: FepA family TonB-dependent siderophore receptor [K19611]
  citC (LVJ78_02595): [citrate (pro-3S)-lyase] ligase [K01910; EC 6.2.1.22]
  citD (LVJ78_02600): citrate lyase acyl carrier protein [K01646]
  LVJ78_02605: aldolase/citrate lyase family protein [K01644; EC 4.1.3.34]
  citF (LVJ78_02610): citrate lyase subunit alpha [K01643; EC 2.8.3.10]
  citX (LVJ78_02615): citrate lyase holo-[acyl-carrier protein] synthase [K13927; EC 2.7.7.61, 2.4.2.52]
  LVJ78_05700: NAD-dependent malic enzyme [K00027; EC 1.1.1.38]
  LVJ78_07175: histidine kinase [K08082; EC 2.7.13.3]
  LVJ78_12215: LytTR family DNA-binding domain-containing protein [K08083]
  LVJ78_05225: type IV pili methyl-accepting chemotaxis transducer N-terminal domain-containing protein [K07673; EC 2.7.13.3]
  LVJ78_05220: response regulator transcription factor [K07684]
  LVJ78_07285: nitrate reductase subunit alpha [K00370; EC 1.7.5.1, 1.7.99.-]
  narH (LVJ78_07290): nitrate reductase subunit beta [K00371; EC 1.7.5.1, 1.7.99.-]
  narI (LVJ78_07300): respiratory nitrate reductase subunit gamma [K00374; EC 1.7.5.1, 1.7.99.-]
  narJ (LVJ78_07295): nitrate reductase molybdenum cofactor assembly chaperone [K00373]
  uhpT (LVJ78_10400): hexose-6-phosphate:phosphate antiporter [K07784]
  glnD (LVJ78_05520): [protein-PII] uridylyltransferase [K00990; EC 2.7.7.59]
  glnK (LVJ78_01370): P-II family nitrogen regulator [K04751]
  LVJ78_04995: P-II family nitrogen regulator [K04751]
  glnA (LVJ78_10770): type I glutamate--ammonia ligase [K01915; EC 6.3.1.2]
  LVJ78_11510: PAS domain-containing sensor histidine kinase [K13598; EC 2.7.13.3]
  LVJ78_11515: sigma-54 dependent transcriptional regulator [K13599]
  LVJ78_06520: acetyl-CoA C-acetyltransferase [K00626; EC 2.3.1.9]
  LVJ78_01540: HAMP domain-containing histidine kinase [K02668; EC 2.7.13.3]
  LVJ78_01545: sigma-54 dependent transcriptional regulator [K02667]
  rpoN (LVJ78_10605): RNA polymerase factor sigma-54 [K03092]
  LVJ78_00975: pilin [K02650]
  LVJ78_09890: amino acid ABC transporter ATP-binding protein [K10004; EC 7.4.2.1]
  LVJ78_09895: ABC transporter permease subunit [K10002]
  LVJ78_09900: amino acid ABC transporter permease [K10003]
  LVJ78_09905: transporter substrate-binding domain-containing protein [K10001]
  petA (LVJ78_10890): ubiquinol-cytochrome c reductase iron-sulfur subunit [K00411; EC 7.1.1.8]
  LVJ78_10885: cytochrome bc complex cytochrome b subunit [K00412]
  LVJ78_10880: cytochrome c1 [K00413]
  ccoN (LVJ78_03385): cytochrome-c oxidase, cbb3-type subunit I [K00404; EC 7.1.1.9]
  ccoO (LVJ78_03390): cytochrome-c oxidase, cbb3-type subunit II [K00405]
  LVJ78_03395: CcoQ/FixQ family Cbb3-type cytochrome c oxidase assembly chaperone [K00407]
  LVJ78_07095: cytochrome ubiquinol oxidase subunit I [K00425; EC 7.1.1.7]
  cydB (LVJ78_07090): cytochrome d ubiquinol oxidase subunit II [K00426; EC 7.1.1.7]
  cydX (LVJ78_07085): cytochrome bd-I oxidase subunit CydX [K00424; EC 7.1.1.7]
  LVJ78_08750: TolC family protein [K12340]
  LVJ78_01835: polysaccharide biosynthesis/export family protein [K01991]
  LVJ78_11780: polysaccharide export protein [K01991]
  LVJ78_01830: protein tyrosine phosphatase [K25307; EC 3.1.3.48]
  LVJ78_10995: low molecular weight phosphotyrosine protein phosphatase [K25307; EC 3.1.3.48]
  LVJ78_01825: polysaccharide biosynthesis tyrosine autokinase [K16692; EC 2.7.10.3]
